Organism: Bucorvus abyssinicus. Proteins placed by automatic annotation (unreviewed entries).

Member: tRNA 4-demethylwyosine synthase (AdoMet-dependent) (EC 4.1.3.44). Genes: Tyw1 (BUCABY_R01874, A0A7K4YRS0)
  N(1)-methylguanosine(37) in tRNA(Phe) + pyruvate + S-adenosyl-L-methionine = 4-demethylwyosine(37) in tRNA(Phe) + 5'-deoxyadenosine + L-methionine + CO2 + H2O [RHEA:36347]
Member: tRNA(Phe) 7-[(3-amino-3-carboxypropyl)-4-demethylwyosine(37)-N(4)]-methyltransferase (EC 2.1.1.282). Genes: Tyw3 (BUCABY_R02545, A0A7K4YLU1)
  4-demethyl-7-[(3S)-3-amino-3-carboxypropyl]wyosine(37) in tRNA(Phe) + S-adenosyl-L-methionine = 7-[(3S)-3-amino-3-carboxypropyl]wyosine(37) in tRNA(Phe) + S-adenosyl-L-homocysteine + H(+) [RHEA:36635]
Member: tRNA(Phe) [7-(3-amino-3-carboxypropyl)wyosine(37)-O]-methyltransferase (EC 2.1.1.290); tRNA(Phe) {7-[3-amino-3-(methoxycarbonyl)propyl]wyosine(37)-N}-methoxycarbonyltransferase (EC 2.3.1.231). Genes: Lcmt2 (BUCABY_R08060, A0A7K4YLA8)
  7-[(3S)-3-amino-3-carboxypropyl]wyosine(37) in tRNA(Phe) + S-adenosyl-L-methionine = 7-[(3S)-(3-amino-3-methoxycarbonyl)propyl]wyosine(37) in tRNA(Phe) + S-adenosyl-L-homocysteine [RHEA:36903]
  7-[(3S)-(3-amino-3-methoxycarbonyl)propyl]wyosine(37) in tRNA(Phe) + S-adenosyl-L-methionine + CO2 = wybutosine(37) in tRNA(Phe) + S-adenosyl-L-homocysteine + 2 H(+) [RHEA:37119]

Pathway: wybutosine-tRNA(Phe) biosynthesis (trna modification) in Bucorvus abyssinicus.
